L-valine biosynthesis in Fusarium gaditjirri

Class: Amino-acid biosynthesis. Proteins placed by automatic annotation (unreviewed entries).

Sub-pathway: L-valine from pyruvate
Step 1 of 4: acetolactate synthase (EC 2.2.1.6). Genes: FGADI_9587 (A0A8H4SZA4)
  2 pyruvate + H(+) = (2S)-2-acetolactate + CO2 [RHEA:25249]
Step 2 of 4: ketol-acid reductoisomerase (NADP(+)) (EC 1.1.1.86); ketol-acid reductoisomerase [NAD(P)(+)] (EC 1.1.1.383). Genes: FGADI_12026 (A0A8H4WPR6)
  (2R)-2,3-dihydroxy-3-methylbutanoate + NADP(+) = (2S)-2-acetolactate + NADPH + H(+) [RHEA:22068]
  (2R,3R)-2,3-dihydroxy-3-methylpentanoate + NADP(+) = (S)-2-ethyl-2-hydroxy-3-oxobutanoate + NADPH + H(+) [RHEA:13493]
Step 3 of 4: dihydroxy-acid dehydratase (EC 4.2.1.9). Genes: FGADI_11685 (A0A8H4WPA5), FGADI_123 (A0A8H4X545)
  (2R)-2,3-dihydroxy-3-methylbutanoate = 3-methyl-2-oxobutanoate + H2O [RHEA:24809]
  (2R,3R)-2,3-dihydroxy-3-methylpentanoate = (S)-3-methyl-2-oxopentanoate + H2O [RHEA:27694]

Not placed at a step:
Other members. Genes: FGADI_9397 (A0A8H4SZR2)
